Multi-process regulation > circadian clock system > evening element regulation > Evening Complex (EC) > component LUX
Utricularia gibba, MapMan bin assignment (PLAZA 5.0)

Identifier: 27.1.6.3.1
Parent bin: Multi-process regulation > circadian clock system > evening element regulation > Evening Complex (EC)

Genes assigned to this bin (2):
- unitig_37.g12671
- unitig_46.g18413
